Non-homologous end-joining - Brevibacillus formosus
KEGG pathway bfm03450
Organism: Brevibacillus formosus (Prokaryotes > Bacteria > Bacilli > Brevibacillus)
Projected from a reference pathway through KEGG orthologs, so not all of it need apply to this organism.
Class: Genetic Information Processing > Replication and repair

Genes:
BP422_13560: Ku protein [K10979]
BP422_13580: DNA ligase [K01971; EC 6.5.1.1]
BP422_13605: DNA polymerase domain-containing protein [K01971; EC 6.5.1.1]
